Organism: Pseudoroseicyclus tamaricis. Proteins placed by automatic annotation (unreviewed entries).

Member: glucose-1-phosphate adenylyltransferase (EC 2.7.7.27). Genes: glgC (GZA08_08145, A0A6B2JWB1)
  alpha-D-glucose 1-phosphate + ATP + H(+) = ADP-alpha-D-glucose + diphosphate [RHEA:12120]
Member: starch synthase (EC 2.4.1.21). Genes: glgA (GZA08_08150, A0A6B2JSG5)
  [(1->4)-alpha-D-glucosyl](n) + ADP-alpha-D-glucose = [(1->4)-alpha-D-glucosyl](n+1) + ADP + H(+) [RHEA:18189]
Other members. Genes: glgB (GZA08_05000, A0A6B2JQB9)

Pathway: glycogen biosynthesis (glycan biosynthesis) in Pseudoroseicyclus tamaricis.
